Organism: Streptomyces odorifer. Proteins placed by automatic annotation (unreviewed entries).

Member: 3-hydroxyacyl-CoA dehydrogenase (EC 1.1.1.35). Genes: G6W59_09855 (A0A7Y6C9G3), G6W59_00965 (A0A7Y6EXJ4)
  a (3S)-3-hydroxyacyl-CoA + NAD(+) = a 3-oxoacyl-CoA + NADH + H(+) [RHEA:22432]

Pathway: fatty acid beta-oxidation (lipid metabolism) in Streptomyces odorifer.
